Terpenoid backbone biosynthesis in Pantoea agglomerans P10c
Subsystem of AGORA2 Pantoea agglomerans P10c, a genome-scale metabolic model of Pantoea agglomerans P10c, version 2.01. It holds 18 reactions and 10 genes.
Reactions are grouped by the subsystem they have in other AGORA2 strains.

1. 1-deoxy-D-xylulose 5-phosphate synthase, EC 4.1.3.37
   Glyceraldehyde 3-phosphate + proton + Pyruvate => Carbon dioxide + 1-deoxy-D-xylulose 5-phosphate  (cytoplasm)
   Genes: Pantoea_agglomerans_P10c__.RAST.CDS.2282

2. 1-deoxy-D-xylulose reductoisomerase, reversible, EC 1.1.1.267
   1-deoxy-D-xylulose 5-phosphate + proton + Nicotinamide adenine dinucleotide phosphate - reduced <=> 2-C-methyl-D-erythritol 4-phosphate + Nicotinamide adenine dinucleotide phosphate  (cytoplasm)
   Genes: Pantoea_agglomerans_P10c__.RAST.CDS.2118

3. 2-C-methyl-D-erythritol 4-phosphate cytidylyltransferase, EC 2.7.7.60
   2-C-methyl-D-erythritol 4-phosphate + CTP + proton => 4-(cytidine 5-diphospho)-2-C-methyl-D-erythritol + Diphosphate  (cytoplasm)
   Genes: Pantoea_agglomerans_P10c__.RAST.CDS.4417

4. 4-(cytidine 5-diphospho)-2-C-methyl-D-erythritol kinase, EC 2.7.1.148
   4-(cytidine 5-diphospho)-2-C-methyl-D-erythritol + ATP => 2-phospho-4-(cytidine 5-diphospho)-2-C-methyl-D-erythritol + ADP + proton  (cytoplasm)
   Genes: Pantoea_agglomerans_P10c__.RAST.CDS.3020

5. 2-C-methyl-D-erythritol 2,4-cyclodiphosphate synthase, EC 4.6.1.12
   2-phospho-4-(cytidine 5-diphospho)-2-C-methyl-D-erythritol => 2-C-methyl-D-erythritol 2,4-cyclodiphosphate + CMP  (cytoplasm)
   Genes: Pantoea_agglomerans_P10c__.RAST.CDS.4416

6. 2C-methyl-D-erythritol 2,4 cyclodiphosphate dehydratase, EC 1.17.7.1
   2-C-methyl-D-erythritol 2,4-cyclodiphosphate + Nicotinamide adenine dinucleotide - reduced => 1-hydroxy-2-methyl-2-(E)-butenyl 4-diphosphate + Water + Nicotinamide adenine dinucleotide  (cytoplasm)
   Genes: Pantoea_agglomerans_P10c__.RAST.CDS.4238

7. 1-hydroxy-2-methyl-2-(E)-butenyl 4-diphosphate reductase (dmpp), EC 1.17.1.2
   1-hydroxy-2-methyl-2-(E)-butenyl 4-diphosphate + proton + Nicotinamide adenine dinucleotide - reduced => Dimethylallyl diphosphate + Water + Nicotinamide adenine dinucleotide  (cytoplasm)
   Genes: Pantoea_agglomerans_P10c__.RAST.CDS.1994

8. 4-hydroxy-3-methylbut-2-enyl diphosphate reductase (NADP), reversible, EC 1.17.1.2
   1-hydroxy-2-methyl-2-(E)-butenyl 4-diphosphate + proton + Nicotinamide adenine dinucleotide phosphate - reduced <=> Dimethylallyl diphosphate + Water + Nicotinamide adenine dinucleotide phosphate  (cytoplasm)
   Genes: Pantoea_agglomerans_P10c__.RAST.CDS.1994

9. 1-hydroxy-2-methyl-2-(E)-butenyl 4-diphosphate reductase (ipdp), EC 1.17.1.2
   1-hydroxy-2-methyl-2-(E)-butenyl 4-diphosphate + proton + Nicotinamide adenine dinucleotide - reduced => Water + Isopentenyl diphosphate + Nicotinamide adenine dinucleotide  (cytoplasm)
   Genes: Pantoea_agglomerans_P10c__.RAST.CDS.1994

10. geranylgeranyltranstransferase, EC 2.5.1.81
   2-trans,6-trans,10-trans-geranylgeranyl diphosphate(3-) + Isopentenyl diphosphate => all-trans-Pentaprenyl diphosphate + Diphosphate  (cytoplasm)
   Genes: Pantoea_agglomerans_P10c__.RAST.CDS.1808

11. trans-pentaprenyltranstransferase, EC 2.5.1.90
   Isopentenyl diphosphate + all-trans-Pentaprenyl diphosphate => all-trans-Hexaprenyl diphosphate + Diphosphate  (cytoplasm)
   Genes: Pantoea_agglomerans_P10c__.RAST.CDS.1808

12. trans-hexaprenyltranstransferase, EC 2.5.1.30
   all-trans-Hexaprenyl diphosphate + Isopentenyl diphosphate => all-trans-Heptaprenyl diphosphate + Diphosphate  (cytoplasm)
   Genes: Pantoea_agglomerans_P10c__.RAST.CDS.1808

13. all-trans-Heptaprenyltransferase, EC 2.5.1.90
   all-trans-Heptaprenyl diphosphate + Isopentenyl diphosphate => all-trans-Octaprenyl diphosphate + Diphosphate  (cytoplasm)
   Genes: Pantoea_agglomerans_P10c__.RAST.CDS.1808

14. isopentenyl-diphosphateNAD(P)+ oxidoreductase, EC 1.17.1.2
   1-hydroxy-2-methyl-2-(E)-butenyl 4-diphosphate + proton + Nicotinamide adenine dinucleotide phosphate - reduced => Water + Isopentenyl diphosphate + Nicotinamide adenine dinucleotide phosphate  (cytoplasm)
   Genes: Pantoea_agglomerans_P10c__.RAST.CDS.1994

15. geranylgeranyltransferase, EC 2.5.1.32
   2 2-trans,6-trans,10-trans-geranylgeranyl diphosphate(3-) <=> Prephytoene diphosphate + Diphosphate  (cytoplasm)
   Genes: Pantoea_agglomerans_P10c__.RAST.CDS.368

16. geranylgeranyltransferase, EC 2.5.1.32
   Prephytoene diphosphate <=> Phytoene + Diphosphate  (cytoplasm)
   Genes: Pantoea_agglomerans_P10c__.RAST.CDS.368

17. geranylgeranyltransferase, EC 2.5.1.32
   Prephytoene diphosphate <=> 15-cis-Phytoene + Diphosphate  (cytoplasm)
   Genes: Pantoea_agglomerans_P10c__.RAST.CDS.368

18. solanesyl-diphosphate:4-hydroxybenzoate nonaprenyltransferase
   4-hydroxybenzoate + all-trans-Nonaprenyl diphosphate; solanesyl diphosphate <=> Nonaprenyl-4-hydroxybenzoate + Diphosphate  (cytoplasm)
   Genes: Pantoea_agglomerans_P10c__.RAST.CDS.1664